A KEGG organism pathway
Organism: Burkholderia anthina (Prokaryotes > Bacteria > Betaproteobacteria > Burkholderia)
Derived from the reference map by orthology, which does not show that the pathway is active here.
Only part of this genome's gene assignments is listed here.

Reaction sequence 1 (genes listed for only part of it)
1) D-Fructose 6-phosphate => D-Glucosamine 6-phosphate. L-Glutamine + D-Fructose 6-phosphate <=> L-Glutamate + D-Glucosamine 6-phosphate (R00768, EC 2.6.1.16). Catalysed by glutamine---fructose-6-phosphate transaminase (isomerizing): glmS (JFN94_20025).
2) D-Glucosamine 6-phosphate <=> alpha-D-Glucosamine 1-phosphate. alpha-D-Glucosamine 1-phosphate <=> D-Glucosamine 6-phosphate (R02060, EC 5.4.2.10). Catalysed by phosphoglucosamine mutase: glmM (JFN94_06330).
3) alpha-D-Glucosamine 1-phosphate => N-Acetyl-alpha-D-glucosamine 1-phosphate. Acetyl-CoA + alpha-D-Glucosamine 1-phosphate <=> CoA + N-Acetyl-alpha-D-glucosamine 1-phosphate (R05332, EC 2.3.1.157). Catalysed by bifunctional UDP-N-acetylglucosamine pyrophosphorylase / glucosamine-1-phosphate N-acetyltransferase: glmU (JFN94_15245).
4) N-Acetyl-alpha-D-glucosamine 1-phosphate => UDP-N-acetyl-alpha-D-glucosamine. UTP + N-Acetyl-alpha-D-glucosamine 1-phosphate <=> Diphosphate + UDP-N-acetyl-alpha-D-glucosamine (R00416, EC 2.7.7.23). Catalysed by bifunctional UDP-N-acetylglucosamine pyrophosphorylase / glucosamine-1-phosphate N-acetyltransferase: glmU.
5) UDP-N-acetyl-alpha-D-glucosamine => UDP-N-acetyl-3-(1-carboxyvinyl)-D-glucosamine. Reaction R00660.
6) UDP-N-acetyl-3-(1-carboxyvinyl)-D-glucosamine => UDP-N-acetylmuramate. UDP-N-acetylmuramate + NAD+ <=> UDP-N-acetyl-3-(1-carboxyvinyl)-D-glucosamine + NADH + H+ (R03191, EC 1.3.1.98). Catalysed by UDP-N-acetylmuramate dehydrogenase: murB (JFN94_13130). Alternatively: UDP-N-acetylmuramate + NADP+ <=> UDP-N-acetyl-3-(1-carboxyvinyl)-D-glucosamine + NADPH + H+ (R03192, EC 1.3.1.98). Catalysed by UDP-N-acetylmuramate dehydrogenase: murB.

Reaction sequence 2 (genes listed for only part of it)
1) alpha-D-Glucose => alpha-D-Glucose 6-phosphate. Reaction R01786 or R02189.
2) alpha-D-Glucose 6-phosphate <=> D-Glucose 1-phosphate. D-Glucose 1-phosphate <=> alpha-D-Glucose 6-phosphate (R00959, EC 5.4.2.2). Catalysed by phosphoglucomutase: JFN94_24900.
3) D-Glucose 1-phosphate <=> UDP-glucose. UTP + D-Glucose 1-phosphate <=> Diphosphate + UDP-glucose (R00289, EC 2.7.7.9). Catalysed by UTP--glucose-1-phosphate uridylyltransferase: galU (JFN94_07325), galU (JFN94_10620), galU (JFN94_22625).

Reaction sequence 3 (genes listed for only part of it)
1) 1,6-Anhydro-N-acetyl-beta-muramate => N-Acetylmuramic acid 6-phosphate. Reaction R12755.
2) N-Acetylmuramic acid 6-phosphate => N-Acetylmuramate. N-Acetylmuramic acid 6-phosphate + H2O <=> N-Acetylmuramate + Orthophosphate (R11785, EC 3.1.3.105). Catalysed by N-acetyl-D-muramate 6-phosphate phosphatase: gph (JFN94_05005).
3) N-Acetylmuramate => N-Acetylmuramic acid alpha-1-phosphate. Reaction R11024.
4) N-Acetylmuramic acid alpha-1-phosphate => UDP-N-acetylmuramate. N-Acetylmuramic acid alpha-1-phosphate + UTP <=> UDP-N-acetylmuramate + Diphosphate (R11025, EC 2.7.7.99). Catalysed by N-acetyl-alpha-D-muramate 1-phosphate uridylyltransferase: JFN94_13915.

Reaction sequence 4 (genes listed for only part of it)
1) D-Fructose 6-phosphate <=> D-Mannose 6-phosphate. D-Mannose 6-phosphate <=> D-Fructose 6-phosphate (R00772, EC 5.3.1.8). Catalysed by mannose-1-phosphate guanylyltransferase / mannose-6-phosphate isomerase: JFN94_04170.
2) D-Mannose 6-phosphate <=> D-Mannose 1-phosphate. Reaction R01818.
3) D-Mannose 1-phosphate <=> GDP-mannose. GTP + D-Mannose 1-phosphate <=> Diphosphate + GDP-mannose (R00885, EC 2.7.7.13). Catalysed by mannose-1-phosphate guanylyltransferase / mannose-6-phosphate isomerase: JFN94_04170.

Further reactions
- UDP-D-xylose <=> UDP-L-arabinose. UDP-L-arabinose <=> UDP-D-xylose (R01473, EC 5.1.3.5). Catalysed by UDP-arabinose 4-epimerase: galE (JFN94_28280).
- UDP-glucose <=> UDP-alpha-D-galactose (R00291, EC 5.1.3.2). Catalysed by UDP-glucose 4-epimerase: galE (JFN94_04280).
- UDP-N-acetyl-alpha-D-glucosamine <=> UDP-N-acetyl-D-mannosamine (R00420, EC 5.1.3.14). Catalysed by UDP-N-acetylglucosamine 2-epimerase (non-hydrolysing): wecB (JFN94_21335).
- N-Acetyl-D-glucosamine 6-phosphate => D-Glucosamine 6-phosphate. N-Acetyl-D-glucosamine 6-phosphate + H2O <=> D-Glucosamine 6-phosphate + Acetate (R02059, EC 3.5.1.25). Catalysed by N-acetylglucosamine-6-phosphate deacetylase: nagA (JFN94_14490).
- Chitobiose => N-Acetyl-D-glucosamine. Chitobiose + H2O <=> 2 N-Acetyl-D-glucosamine (R00022, EC 3.2.1.52). Catalysed by beta-N-acetylhexosaminidase: nagZ (JFN94_05520).
- alpha-D-Glucose 6-phosphate <=> beta-D-Fructose 6-phosphate (R02740, EC 5.3.1.9). Catalysed by glucose-6-phosphate isomerase: pgi (JFN94_09645).
- alpha-D-Glucose 6-phosphate <=> D-Fructose 6-phosphate (R13199, EC 5.3.1.9). Catalysed by glucose-6-phosphate isomerase: pgi.
- D-Glucose 1-phosphate => dTDP-glucose. dTTP + D-Glucose 1-phosphate <=> Diphosphate + dTDP-glucose (R02328, EC 2.7.7.24). Catalysed by glucose-1-phosphate thymidylyltransferase: rfbA (JFN94_03660), rfbA (JFN94_04150).
- D-Mannose => D-Mannose 6-phosphate. Protein N(pi)-phospho-L-histidine + D-Mannose <=> Protein histidine + D-Mannose 6-phosphate (R02630, EC 2.7.1.191). Catalysed by mannose PTS system EIIA component: JFN94_14680.
- D-Fructose => D-Fructose 6-phosphate. ATP + D-Fructose <=> ADP + D-Fructose 6-phosphate (R00760, EC 2.7.1.4). Catalysed by fructokinase: JFN94_13325.

Name of this pathway: Amino sugar and nucleotide sugar metabolism - Burkholderia anthina
KEGG pathway bann00520
Class: Metabolism > Glycan biosynthesis and metabolism

Modules complete in this genome
- UDP-Glc biosynthesis, Glc => UDP-Glc (M00549)
- UDP-GlcNAc biosynthesis, prokaryotes, Fru-6P => UDP-GlcNAc (M00909)
- UDP-MurNAc biosynthesis, Fru-6P => UDP-MurNAc (M00995)
- UDP-Xyl/L-Ara biosynthesis, UDP-Glc => UDP-Xyl => UDP-L-Ala (M00997)
- UDP-MurNAc biosynthesis, anhMurNAc => UDP-MurNAc (M00996)
- GDP-Man biosynthesis, Fru-6P => GDP-Man (M01000)
